A KEGG organism pathway
Organism: Dasypus novemcinctus (nine-banded armadillo) (Eukaryotes > Animals > Mammals > other Eutheria)
The steps and any description are KEGG's general ones. This genome's genes are matched to them by orthology.

Reaction sequence 1 (genes listed for only part of it)
Step 1: UDP-glucose <=> UDP-glucuronate. UDP-glucose + H2O + 2 NAD+ <=> UDP-glucuronate + 2 NADH + 2 H+ (R00286, EC 1.1.1.22). Catalysed by UDPglucose 6-dehydrogenase: UGDH (101444555).
Step 2: UDP-glucuronate <=> beta-D-Glucuronoside. UDP-glucuronate + ROH <=> UDP + beta-D-Glucuronoside (R01383, EC 2.4.1.17). Catalysed by glucuronosyltransferase: 101429198, 101429936, 101430379, 101436400, 101437136, 101439015, 101440732.
Step 3: beta-D-Glucuronoside => D-Glucuronate. H2O + beta-D-Glucuronoside <=> D-Glucuronate + Alcohol (R01478, EC 3.2.1.31). Catalysed by beta-glucuronidase: GUSB (101442444); klotho: KL (101434074).
Step 4: D-Glucuronate <=> L-Gulonate. L-Gulonate + NADP+ <=> D-Glucuronate + NADPH + H+ (R01481, EC 1.1.1.2). Catalysed by alcohol dehydrogenase (NADP+): AKR1A1 (101438475).
Step 5: L-Gulonate <=> 3-Dehydro-L-gulonate. L-Gulonate + NAD+ <=> 3-Dehydro-L-gulonate + NADH + H+ (R02640, EC 1.1.1.45). Catalysed by L-gulonate 3-dehydrogenase: CRYL1 (101445681).
Step 6: 3-Dehydro-L-gulonate <=> L-Xylulose. Reaction R01905. No gene is listed for this step.
Step 7: L-Xylulose <=> Xylitol. Xylitol + NADP+ <=> L-Xylulose + NADPH + H+ (R01904, EC 1.1.1.10). Catalysed by L-xylulose reductase: DCXR (101414475), 101432866.
Step 8: Xylitol <=> D-Xylulose. Xylitol + NAD+ <=> D-Xylulose + NADH + H+ (R01896, EC 1.1.1.14). Catalysed by L-iditol 2-dehydrogenase: SORD (101411671).
Step 9: D-Xylulose <=> D-Xylulose 5-phosphate. ATP + D-Xylulose <=> ADP + D-Xylulose 5-phosphate (R01639, EC 2.7.1.17). Catalysed by xylulokinase: XYLB (101425077).

Further reactions
* D-Glucose 1-phosphate => UDP-glucose. UTP + D-Glucose 1-phosphate <=> Diphosphate + UDP-glucose (R00289, EC 2.7.7.9). Catalysed by UTP--glucose-1-phosphate uridylyltransferase: UGP2 (101414547).
* Xylitol <=> D-Xylose. Xylitol + NADP+ <=> D-Xylose + NADPH + H+ (R01431, EC 1.1.1.21). Catalysed by aldehyde reductase: AKR1B10 (101419884), AKR1B1 (101428346).
* D-Xylose => D-Xylonolactone. D-Xylose + NADP+ <=> D-Xylonolactone + NADPH + H+ (R01430, EC 1.1.1.179). Catalysed by dihydrodiol dehydrogenase / D-xylose 1-dehydrogenase (NADP): DHDH (101433194).
* D-Ribulose 5-phosphate <=> D-Xylulose 5-phosphate (R01529, EC 5.1.3.1). Catalysed by ribulose-phosphate 3-epimerase: RPE (101431911).
* L-Arabitol <=> L-Arabinose. L-Arabitol + NAD+ <=> L-Arabinose + NADH + H+ (R01758, EC 1.1.1.21). Catalysed by aldehyde reductase: AKR1B10, AKR1B1.
* L-Arabitol <=> L-Arabinose. L-Arabitol + NADP+ <=> L-Arabinose + NADPH + H+ (R01759, EC 1.1.1.21). Catalysed by aldehyde reductase: AKR1B10, AKR1B1.
* D-Ribitol 5-phosphate <=> CDP-ribitol. CTP + D-Ribitol 5-phosphate <=> Diphosphate + CDP-ribitol (R02921, EC 2.7.7.40). Catalysed by D-ribitol-5-phosphate cytidylyltransferase: CRPPA (101447485).

Compounds on the reference map, across all species
Pyruvate; 2-Oxoglutarate; UDP-glucose; D-Glucose 1-phosphate; Glycerone phosphate; Glycerol; UDP-glucuronate; D-Xylose; D-Glucuronate; D-Ribulose 5-phosphate; 2-Dehydro-3-deoxy-D-gluconate; D-Arabinose; D-Xylulose 5-phosphate; L-Arabinose; Glycolaldehyde; D-Ribulose; D-Xylulose; L-Xylulose; D-Galacturonate; Xylitol; 2,5-Dioxopentanoate; Pectate; Ribitol; D-Lyxose; D-Xylonate; L-Ribulose; D-Mannonate; L-Arabitol; D-Tagaturonate; 3-Dehydro-L-gulonate; Pectin; CDP-ribitol; L-Gulonate; D-Altronate; D-Fructuronate; D-Ribitol 5-phosphate; L-Ribulose 5-phosphate; L-Lyxose; D-Arabitol; D-Xylonolactone; Digalacturonate; L-Glyceraldehyde; D-Xylono-1,4-lactone; beta-D-Glucuronoside; L-Xylulose 5-phosphate; 2-Dehydro-3-deoxy-D-xylonate; 5-Dehydro-4-deoxy-D-glucuronate; (4S)-4,6-Dihydroxy-2,5-dioxohexanoate; (4R,5S)-4,5,6-Trihydroxy-2,3-dioxohexanoate; D-Glucuronate 1-phosphate; L-Xylonate; L-Lyxonate; 4-(4-Deoxy-alpha-D-gluc-4-enuronosyl)-D-galacturonate; L-Xylulose 1-phosphate; 3-Dehydro-L-gulonate 6-phosphate; L-Galactonate; 2-Dehydro-3-deoxy-L-galactonate; D-Ribulose 1-phosphate; 4-Deoxy-L-threo-hex-4-enopyranuronate

This pathway is Pentose and glucuronate interconversions - Dasypus novemcinctus (nine-banded armadillo).
KEGG pathway dnm00040
Class: Metabolism > Carbohydrate metabolism

Modules complete in this genome
* Ascorbate biosynthesis, animals, glucose-1P => ascorbate (M00129)
* Glucuronate pathway (uronate pathway) (M00014)

Related pathways
* Glycolysis / Gluconeogenesis; Citrate cycle (TCA cycle); Pentose phosphate pathway; Galactose metabolism; Ascorbate and aldarate metabolism; Amino sugar and nucleotide sugar metabolism; Glycerolipid metabolism; Inositol phosphate metabolism; Riboflavin metabolism
